Organism: Carpinus fangiana
Source: MapMan bin assignment (PLAZA 5.0)

Genes assigned to this bin (1):
- Cfa014325

MapMan bin: Protein biosynthesis > organelle machinery > mitochondrial ribosome > large ribosomal subunit proteome > component mtRPL30
Identifier: 17.7.1.1.27
Parent bin: Protein biosynthesis > organelle machinery > mitochondrial ribosome > large ribosomal subunit proteome
